Pyruvate fermentation in Xenorhabdus eapokensis

Class: Fermentation. Proteins placed by automatic annotation (unreviewed entries).

Sub-pathway: formate from pyruvate
Step 1 of 1: formate C-acetyltransferase (EC 2.3.1.54). Genes: Xedl_00547 (A0A1Q5TYM5)
  formate + acetyl-CoA = pyruvate + CoA [RHEA:11844]
